# Thermomonas sp. HDW16

Carbohydrate-active enzymes of this genome, by CAZy family (locus or protein name [GenBank protein]).
Taxonomy ID: 2714945
Lineage: cellular organisms; Bacteria; Pseudomonadati; Pseudomonadota; Gammaproteobacteria; Lysobacterales; Lysobacteraceae; Thermomonas; unclassified Thermomonas
Glycoside Hydrolases (GH) in 18 proteins; GlycosylTransferases (GT) in 39 proteins; Polysaccharide Lyases (PL) in 2 proteins; Carbohydrate Esterases (CE) in 3 proteins; Carbohydrate-Binding Modules (CBM) in 8 proteins

GH3 (1): G7079_09630 (NagZ) [QIL20973.1]
GH13 (3): G7079_06325 [QIL20378.1]; G7079_02480 [QIL19682.1]; G7079_06335 [QIL20380.1]
GH23 (4): G7079_05015 [QIL20148.1]; G7079_09930 [QIL21024.1]; G7079_02445 [QIL19676.1]; G7079_13130 [QIL21601.1]
GH23+CBM50 (1): G7079_06610 [QIL20433.1]
GH31+CBM32+CBM51 (1): G7079_12890 [QIL21818.1]
GH35 (1): G7079_09530 [QIL20956.1]
GH97 (1): G7079_06345 [QIL20382.1]
GH102 (1): G7079_09210 (fragment) [QIL21763.1]
GH103 (1): G7079_00045 (MltB) [QIL19253.1]
GH109 (1): G7079_12875 [QIL21556.1]
GHnc (2): G7079_00040 [QIL19252.1]; G7079_09725 (MltG) [QIL20989.1]
GT2 (13): G7079_00130 [QIL19269.1]; G7079_01755 [QIL21664.1]; G7079_00135 [QIL19270.1]; G7079_12595 [QIL21506.1]; G7079_04175 [QIL19993.1]; G7079_00325 [QIL19302.1]; G7079_12165 [QIL21429.1]; G7079_01995 [QIL19599.1]; G7079_12395 [QIL21472.1]; G7079_03285 [QIL19831.1]; G7079_01690 [QIL19545.1]; G7079_12135 [QIL21423.1]; G7079_12185 [QIL21433.1]
GT2+GT2 (1): G7079_12650 [QIL21814.1]
GT2+GTnc (1): G7079_11865 [QIL21372.1]
GT4 (12): G7079_07075 (fragment) [QIL20511.1]; G7079_10080 [QIL21046.1]; G7079_03275 [QIL19829.1]; G7079_07070 (fragment) [QIL20510.1]; G7079_07090 [QIL20514.1]; G7079_12645 [QIL21515.1]; G7079_07115 [QIL20519.1]; G7079_12180 [QIL21432.1]; G7079_07080 (fragment) [QIL20512.1]; G7079_00320 [QIL19301.1]; G7079_12170 [QIL21430.1]; G7079_07085 (fragment) [QIL20513.1]
GT9 (1): G7079_09890 [QIL21777.1]
GT19 (1): G7079_05640 (LpxB) [QIL20261.1]
GT28 (1): G7079_12260 (MurG) [QIL21805.1]
GT30 (1): G7079_03295 [QIL19833.1]
GT51 (3): G7079_11860 (MrcB) [QIL21371.1]; G7079_03680 [QIL19900.1]; G7079_04170 (MtgA) [QIL19992.1]
GT119 (2): G7079_12265 (FtsW) [QIL21448.1]; G7079_00050 (RodA) [QIL19254.1]
GT121 (1): G7079_03280 [QIL19830.1]
GTnc (1): G7079_12400 [QIL21807.1]
PL1 (1): G7079_00445 [QIL19323.1]
PL10 (1): G7079_00420 (PelA) [QIL19319.1]
CE9 (1): G7079_12915 [QIL21563.1]
CE11 (1): G7079_12230 [QIL21442.1]
CE12 (1): G7079_00400 [QIL19315.1]
CBM48+GH13 (1): G7079_06340 [QIL20381.1]
CBM50 (4): G7079_05345 [QIL20210.1]; G7079_10550 [QIL21133.1]; G7079_00350 [QIL21640.1]; G7079_01345 [QIL19486.1]